One subsystem of EMBL GEMs Desulfovibrio gracilis DSM 16080, a genome-scale metabolic model of Desulfovibrio gracilis DSM 16080: 3 reactions and 2 genes.
The model file names no subsystems; reactions are grouped by the subsystem or pathway that their identifiers have in BiGG, VMH, KEGG or MetaCyc, so a group may be only a fragment of its pathway.

- 5,6-dihydrouracil + H2O → H+ + N-Carbamoyl-beta-alanine in the cytosol. Dihydropyrimidinase (5,6-dihydrouracil) (EC 3.5.2.2), encoded by WP_078716194.1 or WP_078718020.1.
- 2 H+ + H2O + N-Carbamoyl-beta-alanine → Beta-Alanine + CO2 + Ammonium in the cytosol. B-ureidopropionase (EC 3.5.1.6), no gene assigned.
- 5,6-dihydrouracil + NADP+ ⇌ H+ + NADPH + Uracil in the cytosol. Dihydrouracil dehydrogenase (NADP) (EC 1.3.1.2), no gene assigned.

Genes: WP_078716194.1, WP_078718020.1

Subsystem: Pyrimidine catabolism